Amine and polyamine biosynthesis

Organism: Erythranthe guttata
Source: Plant Reactome R-MGU-5096066; GO: amine biosynthetic process (GO:0009309)

Inferred computationally, by protein orthology, from the curated rice pathway; names of forms and residue numbers follow that pathway's proteins.

Part of: Metabolism and regulation
Sub-pathways:
- Putrescine biosynthesis I
- Putrescine biosynthesis II
- Putrescine biosynthesis III
- Spermine biosynthesis
- Spermidine biosynthesis
- Allantoin degradation

Members (sub-pathways included) (16): Migut.B00171.1, Migut.E00155.1, Migut.H00558.1, Migut.I00033.1, Migut.J00132.1, Migut.J01255.1, Migut.J01401.1, Migut.L01128.1, Migut.L01398.1, Migut.M01062.1, Migut.M01152.1, Migut.M02005.1, Migut.N00242.1, Migut.N01253.1, Migut.N01279.1, Migut.N02484.1